Organism: Lactuca sativa
Source: MapMan bin assignment (PLAZA 5.0)

Subgroup 1 (4):
Lsat_1_v5_gn_5_146660, Lsat_1_v5_gn_5_191120, Lsat_1_v5_gn_8_53720, Lsat_1_v5_gn_9_50101

SMU complex (5):
Lsat_1_v5_gn_5_138760, Lsat_1_v5_gn_5_77280, Lsat_1_v5_gn_0_10701, Lsat_1_v5_gn_7_48580, Lsat_1_v5_gn_3_37601

Subgroup 3 (4):
Lsat_1_v5_gn_2_53461, Lsat_1_v5_gn_2_119240, Lsat_1_v5_gn_4_137260, Lsat_1_v5_gn_1_58760

Subgroup 4 (2):
Lsat_1_v5_gn_3_140160, Lsat_1_v5_gn_8_7601

Subgroup 5 (3):
Lsat_1_v5_gn_3_25341, Lsat_1_v5_gn_4_6320, Lsat_1_v5_gn_8_159681

Subgroup 6 (2):
Lsat_1_v5_gn_1_54761, Lsat_1_v5_gn_2_115240

Subgroup 7 (3):
Lsat_1_v5_gn_6_98701, Lsat_1_v5_gn_7_60541, Lsat_1_v5_gn_8_5540

Subgroup 8 (1):
Lsat_1_v5_gn_8_4900

Regulatory kinase (3):
Lsat_1_v5_gn_3_119060, Lsat_1_v5_gn_8_39220, Lsat_1_v5_gn_9_72680

Subgroup 10 (4):
Lsat_1_v5_gn_1_120881, Lsat_1_v5_gn_3_43301, Lsat_1_v5_gn_4_125921, Lsat_1_v5_gn_4_49140

MapMan bin: RNA processing > pre-mRNA splicing > spliceosome-associated non-snRNP factor activities
Identifier: 16.2.6
Parent bin: RNA processing > pre-mRNA splicing
Child terms with annotated genes: RNA processing > pre-mRNA splicing > spliceosome-associated non-snRNP factor activities > splicing factor (SR30/34) (4); RNA processing > pre-mRNA splicing > spliceosome-associated non-snRNP factor activities > SMU splicing factor complex (5); RNA processing > pre-mRNA splicing > spliceosome-associated non-snRNP factor activities > splicing factor (SCL28/30/33) (4); RNA processing > pre-mRNA splicing > spliceosome-associated non-snRNP factor activities > splicing factor (RS31/40/41) (2); RNA processing > pre-mRNA splicing > spliceosome-associated non-snRNP factor activities > splicing factor (RSZ21/22) (3); RNA processing > pre-mRNA splicing > spliceosome-associated non-snRNP factor activities > splicing factor (RSZ32/33) (2); RNA processing > pre-mRNA splicing > spliceosome-associated non-snRNP factor activities > splicing factor (NSR) (3); RNA processing > pre-mRNA splicing > spliceosome-associated non-snRNP factor activities > splicing factor (PTB) (1); RNA processing > pre-mRNA splicing > spliceosome-associated non-snRNP factor activities > splicing regulatory kinase (PRP4K) (3); RNA processing > pre-mRNA splicing > spliceosome-associated non-snRNP factor activities > splicing factor (SLU7) (4)
